Chloroalkane and chloroalkene degradation - Acinetobacter shaoyimingii
KEGG pathway asha00625
Organism: Acinetobacter shaoyimingii (Prokaryotes > Bacteria > other Gammaproteobacteria > Acinetobacter)
Projected from a reference pathway through KEGG orthologs, so not all of it need apply to this organism.
Class: Metabolism > Xenobiotics biodegradation and metabolism

Reactions
  trans-3-Chloro-2-propene-1-ol => trans-3-Chloroallyl aldehyde. trans-3-Chloro-2-propene-1-ol + NAD+ <=> trans-3-Chloroallyl aldehyde + NADH + H+ (R05233, EC 1.1.1.1). Catalysed by alcohol dehydrogenase: G8E00_04765, G8E00_06965; S-(hydroxymethyl)glutathione dehydrogenase / alcohol dehydrogenase: G8E00_08170; alcohol dehydrogenase, propanol-preferring: adhP (G8E00_15305).
  cis-3-Chloro-2-propene-1-ol => cis-3-Chloroallyl aldehyde. cis-3-Chloro-2-propene-1-ol + NAD+ <=> cis-3-Chloroallyl aldehyde + NADH + H+ (R05234, EC 1.1.1.1). Catalysed by alcohol dehydrogenase: G8E00_04765, G8E00_06965; S-(hydroxymethyl)glutathione dehydrogenase / alcohol dehydrogenase: G8E00_08170; alcohol dehydrogenase, propanol-preferring: adhP.
